A KEGG organism pathway
Organism: Phocoena sinus (vaquita) (Eukaryotes > Animals > Mammals > Artiodactyla)
Derived from the reference map by orthology, which does not show that the pathway is active here.

## Reaction sequence 1
Step 1: Pantothenate => D-4'-Phosphopantothenate. ATP + Pantothenate <=> ADP + D-4'-Phosphopantothenate (R03018, EC 2.7.1.33). Catalysed by type II pantothenate kinase: PANK2 (116739503), PANK1 (116741415), PANK3 (116750942).
Step 2: D-4'-Phosphopantothenate => (R)-4'-Phosphopantothenoyl-L-cysteine. ATP + D-4'-Phosphopantothenate + L-Cysteine <=> AMP + Diphosphate + (R)-4'-Phosphopantothenoyl-L-cysteine (R04230, EC 6.3.2.51). Catalysed by phosphopantothenate---cysteine ligase (ATP): PPCS (116742038).
Step 3: (R)-4'-Phosphopantothenoyl-L-cysteine => Pantetheine 4'-phosphate. (R)-4'-Phosphopantothenoyl-L-cysteine <=> Pantetheine 4'-phosphate + CO2 (R03269, EC 4.1.1.36). Catalysed by phosphopantothenoylcysteine decarboxylase: PPCDC (116749036).
Step 4: Pantetheine 4'-phosphate <=> Dephospho-CoA. ATP + Pantetheine 4'-phosphate <=> Diphosphate + Dephospho-CoA (R03035, EC 2.7.7.3). Catalysed by phosphopantetheine adenylyltransferase / dephospho-CoA kinase: COASY (116746272).
Step 5: Dephospho-CoA => CoA. ATP + Dephospho-CoA <=> ADP + CoA (R00130, EC 2.7.1.24). Catalysed by phosphopantetheine adenylyltransferase / dephospho-CoA kinase: COASY.

## Reaction sequence 2
Step 1: Uracil <=> 5,6-Dihydrouracil. 5,6-Dihydrouracil + NADP+ <=> Uracil + NADPH + H+ (R00978, EC 1.3.1.2). Catalysed by dihydropyrimidine dehydrogenase (NADP+): DPYD (116753023).
Step 2: 5,6-Dihydrouracil => 3-Ureidopropionate. 5,6-Dihydrouracil + H2O <=> 3-Ureidopropionate (R02269, EC 3.5.2.2). Catalysed by dihydropyrimidinase: DPYS (116742517).
Step 3: 3-Ureidopropionate => beta-Alanine. 3-Ureidopropionate + H2O <=> beta-Alanine + CO2 + Ammonia (R00905, EC 3.5.1.6). Catalysed by beta-ureidopropionase: UPB1 (116739328).
Step 4: New starting compound: Thymine => (R)-5,6-Dihydrothymine. (R)-5,6-Dihydrothymine + NADP+ <=> Thymine + NADPH + H+ (R01415, EC 1.3.1.2). Catalysed by dihydropyrimidine dehydrogenase (NADP+): DPYD.
Step 5: (R)-5,6-Dihydrothymine => (R)-3-Ureidoisobutyrate. (R)-5,6-Dihydrothymine + H2O <=> (R)-3-Ureidoisobutyrate (R03055, EC 3.5.2.2). Catalysed by dihydropyrimidinase: DPYS.
Step 6: (R)-3-Ureidoisobutyrate => (R)-3-Amino-2-methylpropanoate. (R)-3-Ureidoisobutyrate + H2O <=> (R)-3-Amino-2-methylpropanoate + CO2 + Ammonia (R04666, EC 3.5.1.6). Catalysed by beta-ureidopropionase: UPB1.

## Further reactions
L-Valine <=> 3-Methyl-2-oxobutanoic acid. L-Valine + 2-Oxoglutarate <=> 3-Methyl-2-oxobutanoic acid + L-Glutamate (R01214, EC 2.6.1.42). Catalysed by branched-chain amino acid aminotransferase: BCAT2 (116743570), BCAT1 (116760671).
L-Aspartate => beta-Alanine. L-Aspartate <=> beta-Alanine + CO2 (R00489, EC 4.1.1.11). Catalysed by sulfinoalanine decarboxylase / aspartate 1-decarboxylase: CSAD (116760357), GADL1 (116762298).
3-Aminopropanal => beta-Alanine. 3-Aminopropanal + NAD+ + H2O <=> beta-Alanine + NADH + H+ (R00904, EC 1.2.1.3). Catalysed by aldehyde dehydrogenase (NAD+): ALDH2 (116739066), ALDH3A2 (116745040), ALDH1B1 (116755633).
Pantetheine 4'-phosphate <=> Dephospho-CoA. Dephospho-CoA + H2O <=> Pantetheine 4'-phosphate + AMP (R03036, EC 3.6.1.9). Catalysed by ectonucleotide pyrophosphatase/phosphodiesterase family member 1/3: ENPP3 (116763516), ENPP1 (116763651).
CoA + Apo-[acyl-carrier protein] => Acyl-carrier protein + Adenosine 3',5'-bisphosphate. CoA + Apo-[acyl-carrier protein] <=> Adenosine 3',5'-bisphosphate + Acyl-carrier protein (R01625, EC 2.7.8.-). Catalysed by 4'-phosphopantetheinyl transferase: AASDHPPT (116758075).
Pantetheine => Pantetheine 4'-phosphate. ATP + Pantetheine <=> ADP + Pantetheine 4'-phosphate (R02971, EC 2.7.1.33). Catalysed by type II pantothenate kinase: PANK2, PANK1, PANK3.
Pantetheine => Pantothenate. Pantetheine + H2O <=> Pantothenate + Cysteamine (R02973, EC 3.5.1.92). Catalysed by pantetheine hydrolase: VNN2 (116763260), VNN1 (116763733).
N-((R)-Pantothenoyl)-L-cysteine => (R)-4'-Phosphopantothenoyl-L-cysteine. ATP + N-((R)-Pantothenoyl)-L-cysteine <=> ADP + (R)-4'-Phosphopantothenoyl-L-cysteine (R04391, EC 2.7.1.33). Catalysed by type II pantothenate kinase: PANK2, PANK1, PANK3.

This pathway is Pantothenate and CoA biosynthesis - Phocoena sinus (vaquita).
KEGG pathway psiu00770
Class: Metabolism > Metabolism of cofactors and vitamins

## Modules complete in this genome
Pyrimidine degradation, uracil => beta-alanine, thymine => 3-aminoisobutanoate (M00046)
Coenzyme A biosynthesis, pantothenate => CoA (M00120)
